Path2Models BMID000000141930: Phenylpropanoid biosynthesis
Organism: Pyrenophora teres f. teres (strain 0-1)
4 reactions and 8 genes.
The model assigns no subsystems; reactions are grouped by the KEGG pathway of their KEGG reaction, so a group may be only a fragment of its pathway. Arrows are two-way because the pipeline did not curate directions.

- 4-hydroxycinnamyl alcohol <-> p-hydroxyphenyl lignin in the intracellular. Donor:hydrogen-peroxide oxidoreductase (EC 1.11.1.21, 1.11.1.7), encoded by PTT_15087. KEGG R04007.
- coniferol <-> guaiacyl lignin in the intracellular. Donor:hydrogen-peroxide oxidoreductase (EC 1.11.1.21, 1.11.1.7), encoded by PTT_15087. KEGG R02596.
- sinapyl alcohol <-> syringal lignin in the intracellular. Donor:hydrogen-peroxide oxidoreductase (EC 1.11.1.21, 1.11.1.7), encoded by PTT_15087. KEGG R03919.
- H2O + cis-beta-D-glucosyl-2-hydroxycinnamate <-> cis-2-coumarate + D-glucopyranose in the intracellular. beta-D-Glucosyl-2-coumarinate glucohydrolase (EC 3.2.1.21), encoded by PTT_06589 or PTT_12319 or PTT_13037 or PTT_15244 or PTT_15710 or PTT_17365 or PTT_19903. KEGG R04998.